Coenzyme metabolism > iron-sulfur cluster assembly machinery > cytosolic CIA system > transfer phase > assembly factor (NAR1)
Secale cereale, MapMan bin assignment (PLAZA 5.0)

Identifier: 7.11.3.2.4
Parent bin: Coenzyme metabolism > iron-sulfur cluster assembly machinery > cytosolic CIA system > transfer phase

Genes assigned to this bin (3):
- GWHGASIY028189
- GWHGASIY028192
- GWHGASIY042533
